Organism: Gelidibacter sediminis. Proteins placed by automatic annotation (unreviewed entries).

Sub-pathway: glutaryl-CoA from L-lysine
Step 6 of 6: dihydrolipoyllysine-residue succinyltransferase (EC 2.3.1.61). Genes: BXY82_0632 (A0A4R7Q6J5)
  N(6)-[(R)-dihydrolipoyl]-L-lysyl-[protein] + succinyl-CoA = N(6)-[(R)-S(8)-succinyldihydrolipoyl]-L-lysyl-[protein] + CoA [RHEA:15213]

Pathway: L-lysine degradation via saccharopine pathway (amino-acid degradation) in Gelidibacter sediminis.
